Organism: Azospirillum humicireducens. Proteins placed by automatic annotation (unreviewed entries).

Member: dTDP-4-dehydrorhamnose 3,5-epimerase (EC 5.1.3.13). Genes: rfbC (A6A40_24205, A0A2R4VUK2)
  dTDP-4-dehydro-6-deoxy-alpha-D-glucose = dTDP-4-dehydro-beta-L-rhamnose [RHEA:16969]
Member: dTDP-4-dehydrorhamnose reductase (EC 1.1.1.133). Genes: rfbD (A6A40_24195, A0A2R4VUN3)
  dTDP-beta-L-rhamnose + NADP(+) = dTDP-4-dehydro-beta-L-rhamnose + NADPH + H(+) [RHEA:21796]

Pathway: dTDP-L-rhamnose biosynthesis (carbohydrate biosynthesis) in Azospirillum humicireducens.
